One subsystem of AGORA2 Thermus scotoductus SA 01, a genome-scale metabolic model of Thermus scotoductus SA 01, version 2.01: 14 reactions and 16 genes.

- L-aspartate + ATP => 4-Phospho-L-aspartate + ADP in the cytosol. aspartate kinase, irreversible, encoded by TSC_RS03460.
- L-Aspartate 4-semialdehyde + Nicotinamide adenine dinucleotide phosphate + hydrogenphosphate <=> 4-Phospho-L-aspartate + proton + Nicotinamide adenine dinucleotide phosphate - reduced in the cytosol. aspartate-semialdehyde dehydrogenase (EC 1.2.1.11), encoded by TSC_RS03990.
- L-serine + 5,6,7,8-Tetrahydrofolate => Glycine + Water + 5,10-Methylenetetrahydrofolate in the cytosol. glycine hydroxymethyltransferase, encoded by TSC_RS10730.
- Glycine + proton + Lipoylprotein => S-Aminomethyldihydrolipoylprotein + Carbon dioxide in the cytosol. glycine-cleavage complex (EC 1.4.4.2), encoded by TSC_RS03390 or TSC_RS03385.
- S-Aminomethyldihydrolipoylprotein + 5,6,7,8-Tetrahydrofolate => Dihydrolipolprotein + 5,10-Methylenetetrahydrofolate + Ammonium in the cytosol. glycine cleavage complex (EC 2.1.2.10), encoded by TSC_RS03380 and TSC_RS03375.
- Dihydrolipolprotein + Nicotinamide adenine dinucleotide => proton + Lipoylprotein + Nicotinamide adenine dinucleotide - reduced in the cytosol. glycine-cleavage complex (EC 1.8.1.4), encoded by (TSC_RS03380 and unknown gene) or (TSC_RS03390 and TSC_RS03385 and TSC_RS03380).
- Acetyl-CoA + Glycine <=> L-2-amino-3-oxobutanoic acid + Coenzyme A in the cytosol. glycine C-acetyltransferase (EC 2.3.1.29), encoded by TSC_RS11150.
- L-homoserine + Nicotinamide adenine dinucleotide <=> L-Aspartate 4-semialdehyde + proton + Nicotinamide adenine dinucleotide - reduced in the cytosol. homoserine dehydrogenase (NADH) (EC 1.1.1.3), encoded by TSC_RS09590.
- L-homoserine + Nicotinamide adenine dinucleotide phosphate <=> L-Aspartate 4-semialdehyde + proton + Nicotinamide adenine dinucleotide phosphate - reduced in the cytosol. homoserine dehydrogenase (NADPH) (EC 1.1.1.3), encoded by TSC_RS09590.
- ATP + L-homoserine => ADP + proton + O-phosphonato-L-homoserine(2-) in the cytosol. homoserine kinase (EC 2.7.1.39), encoded by TSC_RS10220.
- Water + O-phosphonato-L-homoserine(2-) => hydrogenphosphate + L-threonine in the cytosol. Threonine Synthase (EC 4.2.3.1), encoded by TSC_RS09595.
- Nicotinamide adenine dinucleotide + L-threonine => L-2-amino-3-oxobutanoic acid + proton + Nicotinamide adenine dinucleotide - reduced in the cytosol. L-threonine dehydrogenase (EC 1.1.1.103), encoded by TSC_RS03855.
- 3-Phospho-D-glycerate + Nicotinamide adenine dinucleotide <=> 3-phosphonatooxypyruvate(3-) + proton + Nicotinamide adenine dinucleotide - reduced in the cytosol. 3-Phospho-D-glycerateNAD+ 2-oxidoreductase (EC 1.1.1.95), encoded by TSC_RS10815 or TSC_RS08950 or TSC_RS05085.
- Pyruvate + L-serine <=> L-alanine + 3-hydroxypyruvate in the cytosol. serine-pyruvate aminotransferase (EC 2.6.1.51), encoded by TSC_RS01625 and TSC_RS01625.

Genes: TSC_RS03990, TSC_RS03460, TSC_RS03390, TSC_RS03385, TSC_RS03380, TSC_RS03375, TSC_RS10730, TSC_RS11150, TSC_RS09590, TSC_RS10220, TSC_RS10815, TSC_RS08950, TSC_RS05085, TSC_RS01625, TSC_RS03855, TSC_RS09595

Subsystem: Glycine, serine, alanine, and threonine metabolism